Lelliottia_amnigena_S30_bc30__testmultiplegenomes_RAST_fbamodel_SEED_model (TheMEMOLab/SalmonMicrobialGenomeAtlas_SMGA): Pyruvate metabolism
Organism: Lelliottia amnigena
13 reactions and 22 genes.
The model file names no subsystems; reactions are grouped by the subsystem or pathway that their identifiers have in BiGG, VMH, KEGG or MetaCyc, so a group may be only a fragment of its pathway.

1. S Lactoylglutathione hydrolase (rxn01274_c0), EC 3.1.2.6
   H2O + (R)-S-Lactoylglutathione -> GSH + H+ + D-Lactate  (cytosol_0)
   Genes: Lelliottia_amnigena_S30_bc30__testmultiplegenomes.RAST.CDS.1308

2. S Lactoylglutathione methylglyoxal lyase isomerizing (rxn01834_c0), EC 4.4.1.5
   (R)-S-Lactoylglutathione <-> GSH + 2-Oxopropanal  (cytosol_0)
   Genes: Lelliottia_amnigena_S30_bc30__testmultiplegenomes.RAST.CDS.248

3. Lactate NAD plus oxidoreductase (rxn00500_c0), EC 1.1.1.28
   NAD + D-Lactate <-> NADH + Pyruvate + H+  (cytosol_0)
   Genes: Lelliottia_amnigena_S30_bc30__testmultiplegenomes.RAST.CDS.4741 or Lelliottia_amnigena_S30_bc30__testmultiplegenomes.RAST.CDS.3721 or Lelliottia_amnigena_S30_bc30__testmultiplegenomes.RAST.CDS.4740

4. ATP:pyruvate,water phosphotransferase (rxn00147_c0), EC 2.7.9.2
   H2O + ATP + Pyruvate -> Phosphate + AMP + Phosphoenolpyruvate + 3 H+  (cytosol_0)
   Genes: Lelliottia_amnigena_S30_bc30__testmultiplegenomes.RAST.CDS.305

5. phosphate oxaloacetate carboxy lyase adding phosphatephosphoenolpyruvate forming (rxn00251_c0), EC 4.1.1.31
   Phosphate + Oxaloacetate + H+ <-> H2O + CO2 + Phosphoenolpyruvate  (cytosol_0)
   Genes: Lelliottia_amnigena_S30_bc30__testmultiplegenomes.RAST.CDS.2276

6. Acetyl-CoA:formate C-acetyltransferase (rxn00157_c0), EC 2.3.1.54
   CoA + Pyruvate -> Acetyl-CoA + Formate  (cytosol_0)
   Genes: Lelliottia_amnigena_S30_bc30__testmultiplegenomes.RAST.CDS.682 or Lelliottia_amnigena_S30_bc30__testmultiplegenomes.RAST.CDS.683 or Lelliottia_amnigena_S30_bc30__testmultiplegenomes.RAST.CDS.774 or Lelliottia_amnigena_S30_bc30__testmultiplegenomes.RAST.CDS.2802

7. acetyl CoA glyoxylate C acetyltransferase thioester hydrolysing carboxymethyl forming (rxn00330_c0), EC 2.3.3.9, 4.1.3.2
   H2O + Acetyl-CoA + Glyoxalate -> CoA + H+ + L-Malate  (cytosol_0)
   Genes: Lelliottia_amnigena_S30_bc30__testmultiplegenomes.RAST.CDS.1879

8. (S)-Malate:(acceptor) oxidoreductase (rxn00935_c0), EC 1.1.5.4
   FAD + H+ + L-Malate <-> Oxaloacetate + FADH2  (cytosol_0)
   Genes: Lelliottia_amnigena_S30_bc30__testmultiplegenomes.RAST.CDS.3662

9. S malate NAD plus oxidoreductase decarboxylating (rxn00159_c0), EC 1.1.1.38, 1.1.1.39
   NAD + L-Malate -> NADH + CO2 + Pyruvate  (cytosol_0)
   Genes: Lelliottia_amnigena_S30_bc30__testmultiplegenomes.RAST.CDS.4525 or Lelliottia_amnigena_S30_bc30__testmultiplegenomes.RAST.CDS.4526

10. (S)-Lactate:ferricytochrome-c 2-oxidoreductase (rxn00145_c0), EC 1.1.2.3
   2 Cytochrome c3+ + L-Lactate <-> Pyruvate + 2 H+ + 2 Cytochrome c2+  (cytosol_0)
   Genes: Lelliottia_amnigena_S30_bc30__testmultiplegenomes.RAST.CDS.1980

11. (S)-Malate:NADP+ oxidoreductase(oxaloacetate-decarboxylating) (rxn00161_c0), EC 1.1.1.40
   NADP + L-Malate -> NADPH + CO2 + Pyruvate  (cytosol_0)
   Genes: Lelliottia_amnigena_S30_bc30__testmultiplegenomes.RAST.CDS.3505

12. (S)-lactaldehyde:NAD+ oxidoreductase (rxn01053_c0), EC 1.2.1.-, 1.2.1.21, 1.2.1.22
   H2O + NAD + L-Lactaldehyde <-> NADH + 2 H+ + L-Lactate  (cytosol_0)
   Genes: Lelliottia_amnigena_S30_bc30__testmultiplegenomes.RAST.CDS.2224 or Lelliottia_amnigena_S30_bc30__testmultiplegenomes.RAST.CDS.4721 or Lelliottia_amnigena_S30_bc30__testmultiplegenomes.RAST.CDS.1965

13. Acetyl phosphate phosphohydrolase (rxn00227_c0), EC 3.6.1.7
   H2O + Acetylphosphate -> Phosphate + Acetate + H+  (cytosol_0)
   Genes: Lelliottia_amnigena_S30_bc30__testmultiplegenomes.RAST.CDS.614 or Lelliottia_amnigena_S30_bc30__testmultiplegenomes.RAST.CDS.3203

Genes: Lelliottia_amnigena_S30_bc30__testmultiplegenomes.RAST.CDS.3662, Lelliottia_amnigena_S30_bc30__testmultiplegenomes.RAST.CDS.305, Lelliottia_amnigena_S30_bc30__testmultiplegenomes.RAST.CDS.2276, Lelliottia_amnigena_S30_bc30__testmultiplegenomes.RAST.CDS.4741, Lelliottia_amnigena_S30_bc30__testmultiplegenomes.RAST.CDS.3721, Lelliottia_amnigena_S30_bc30__testmultiplegenomes.RAST.CDS.4740, Lelliottia_amnigena_S30_bc30__testmultiplegenomes.RAST.CDS.4525, Lelliottia_amnigena_S30_bc30__testmultiplegenomes.RAST.CDS.4526, Lelliottia_amnigena_S30_bc30__testmultiplegenomes.RAST.CDS.3505, Lelliottia_amnigena_S30_bc30__testmultiplegenomes.RAST.CDS.1308, Lelliottia_amnigena_S30_bc30__testmultiplegenomes.RAST.CDS.682, Lelliottia_amnigena_S30_bc30__testmultiplegenomes.RAST.CDS.683, Lelliottia_amnigena_S30_bc30__testmultiplegenomes.RAST.CDS.774, Lelliottia_amnigena_S30_bc30__testmultiplegenomes.RAST.CDS.2802, Lelliottia_amnigena_S30_bc30__testmultiplegenomes.RAST.CDS.1879, Lelliottia_amnigena_S30_bc30__testmultiplegenomes.RAST.CDS.248, Lelliottia_amnigena_S30_bc30__testmultiplegenomes.RAST.CDS.1980, Lelliottia_amnigena_S30_bc30__testmultiplegenomes.RAST.CDS.2224, Lelliottia_amnigena_S30_bc30__testmultiplegenomes.RAST.CDS.4721, Lelliottia_amnigena_S30_bc30__testmultiplegenomes.RAST.CDS.1965, Lelliottia_amnigena_S30_bc30__testmultiplegenomes.RAST.CDS.614, Lelliottia_amnigena_S30_bc30__testmultiplegenomes.RAST.CDS.3203